Cell cycle organisation > mitosis and meiosis > meiotic recombination > DNA strand exchange
Acer truncatum, MapMan bin assignment (PLAZA 5.0)

Identifier: 13.3.5.4
Parent bin: Cell cycle organisation > mitosis and meiosis > meiotic recombination
Child terms with annotated genes: Cell cycle organisation > mitosis and meiosis > meiotic recombination > DNA strand exchange > recombinase (DMC1) (2); Cell cycle organisation > mitosis and meiosis > meiotic recombination > DNA strand exchange > DMC1-recruitment protein (BRCA2) (1); Cell cycle organisation > mitosis and meiosis > meiotic recombination > DNA strand exchange > RAD51c-XRCC3 accessory DSB repair heterodimer (2); Cell cycle organisation > mitosis and meiosis > meiotic recombination > DNA strand exchange > RPA presynaptic filament assembly factor complex (7); Cell cycle organisation > mitosis and meiosis > meiotic recombination > DNA strand exchange > HOP2-MND1 presynaptic filament stabilization complex (2)

Cell cycle organisation > mitosis and meiosis > meiotic recombination > DNA strand exchange > recombinase (DMC1) (2):
- Atru.chr4.2332
- Atru.chr4.2334

Cell cycle organisation > mitosis and meiosis > meiotic recombination > DNA strand exchange > DMC1-recruitment protein (BRCA2) (1):
- Atru.chr8.2328

Cell cycle organisation > mitosis and meiosis > meiotic recombination > DNA strand exchange > RAD51c-XRCC3 accessory DSB repair heterodimer (2):
- Atru.chr5.288
- Atru.chr7.643

Cell cycle organisation > mitosis and meiosis > meiotic recombination > DNA strand exchange > RPA presynaptic filament assembly factor complex (7):
Atru.chr7.1669, Atru.chr7.1670, Atru.chr7.2627, Atru.chr7.608, Atru.chr8.1429, Atru.chr8.1484, Atru.chr9.564

Cell cycle organisation > mitosis and meiosis > meiotic recombination > DNA strand exchange > HOP2-MND1 presynaptic filament stabilization complex (2):
Atru.chr11.1296 Atru.BG.7.p
